AGORA2 Obesumbacterium proteus DSM 2777: Glycine, serine, alanine, and threonine metabolism
Organism: Obesumbacterium proteus DSM 2777
21 reactions and 24 genes.
Reactions are grouped by the subsystem they have in other AGORA2 strains.

1. Aminoacetone:Oxygen Oxidoreductase (Deaminating) (Flavin-Containing) (AACTOOR), EC 1.4.3.21, 1.4.3.4, 1.4.3.6
   ammonioacetone + H2O + O2 -> Hydrogen peroxide + methylglyoxal + Ammonium  (cytoplasm)
   Genes: DSM2777_RS06135

2. aspartate kinase, irreversible (ASPKi)
   L-aspartate + ATP -> 4-Phospho-L-aspartate + ADP  (cytoplasm)
   Genes: DSM2777_RS06810 or DSM2777_RS03965 or DSM2777_RS01540

3. aspartate-semialdehyde dehydrogenase (ASAD), EC 1.2.1.11
   L-Aspartate 4-semialdehyde + NADP+ + phosphate <-> 4-Phospho-L-aspartate + H+ + NADPH  (cytoplasm)
   Genes: DSM2777_RS04440

4. glycerate dehydrogenase (GLYD), EC 1.1.1.29
   H+ + 3-hydroxypyruvate + NADH <-> D-glycerate + NAD+  (cytoplasm)
   Genes: DSM2777_RS09700

5. Glycerate dehydrogenase (NADP) (GLYDy), EC 1.1.1.79, 1.1.1.81
   H+ + 3-hydroxypyruvate + NADPH <-> D-glycerate + NADP+  (cytoplasm)
   Genes: DSM2777_RS09700

6. homoserine dehydrogenase (NADH) (HSDx), EC 1.1.1.3
   L-homoserine + NAD+ <-> L-Aspartate 4-semialdehyde + H+ + NADH  (cytoplasm)
   Genes: DSM2777_RS06810 or DSM2777_RS03965

7. homoserine dehydrogenase (NADPH) (HSDy), EC 1.1.1.3
   L-homoserine + NADP+ <-> L-Aspartate 4-semialdehyde + H+ + NADPH  (cytoplasm)
   Genes: DSM2777_RS06810 or DSM2777_RS03965

8. homoserine kinase (HSK), EC 2.7.1.39
   ATP + L-homoserine -> ADP + H+ + O-phosphonato-L-homoserine(2-)  (cytoplasm)
   Genes: DSM2777_RS06815

9. Threonine Synthase (THRS), EC 4.2.3.1
   H2O + O-phosphonato-L-homoserine(2-) -> phosphate + L-threonine  (cytoplasm)
   Genes: DSM2777_RS06820

10. Threonine aldolase (THRAi)
   L-threonine -> Acetaldehyde + Glycine  (cytoplasm)
   Genes: DSM2777_RS13365

11. glycine-cleavage complex (GCCa), EC 1.4.4.2
   Glycine + H+ + Lipoylprotein -> S-Aminomethyldihydrolipoylprotein + CO2  (cytoplasm)
   Genes: DSM2777_RS21780

12. glycine cleavage complex (GCCb), EC 2.1.2.10
   S-Aminomethyldihydrolipoylprotein + 5,6,7,8-Tetrahydrofolate -> Dihydrolipolprotein + 5,10-Methylenetetrahydrofolate + Ammonium  (cytoplasm)
   Genes: DSM2777_RS21790 and DSM2777_RS21785

13. glycine-cleavage complex (GCCc), EC 1.8.1.4
   Dihydrolipolprotein + NAD+ -> H+ + Lipoylprotein + NADH  (cytoplasm)
   Genes: DSM2777_RS03455 or (DSM2777_RS21785 and DSM2777_RS21780) or unknown genes and DSM2777_RS21785)

14. Glycine Hydroxymethyltransferase, Reversible (GHMT2r), EC 2.1.2.1
   L-serine + 5,6,7,8-Tetrahydrofolate <-> Glycine + H2O + 5,10-Methylenetetrahydrofolate  (cytoplasm)
   Genes: DSM2777_RS21125

15. glycine C-acetyltransferase irreversible (GLYATi)
   Acetyl-CoA + Glycine -> L-2-amino-3-oxobutanoic acid + CoA  (cytoplasm)
   Genes: DSM2777_RS03235

16. L-threonine dehydrogenase (THRD), EC 1.1.1.103
   NAD+ + L-threonine -> L-2-amino-3-oxobutanoic acid + H+ + NADH  (cytoplasm)
   Genes: DSM2777_RS03240

17. L-Threonine Deaminase (THRD_L), EC 4.3.1.19
   L-threonine -> 2-Oxobutanoate + Ammonium  (cytoplasm)
   Genes: DSM2777_RS04080 or DSM2777_RS02380

18. 3-Phospho-D-glycerateNAD+ 2-oxidoreductase (PGCDr), EC 1.1.1.95
   3-Phospho-D-glycerate + NAD+ <-> 3-phosphonatooxypyruvate(3-) + H+ + NADH  (cytoplasm)
   Genes: DSM2777_RS03600 or DSM2777_RS21830

19. Phosphoserine Transaminase (PSERT), EC 2.6.1.52
   3-phosphonatooxypyruvate(3-) + L-glutamate -> 2-Oxoglutarate + O-Phospho-L-serine  (cytoplasm)
   Genes: DSM2777_RS13525

20. Phosphoserine Phosphatase (L-Serine) (PSP_L), EC 3.1.3.3
   H2O + O-Phospho-L-serine -> phosphate + L-serine  (cytoplasm)
   Genes: DSM2777_RS03805 or DSM2777_RS06650

21. d_Serine deaminase (SERD_D), EC 4.3.1.18
   D-serine -> Ammonium + Pyruvate  (cytoplasm)
   Genes: DSM2777_RS04520